Aromatic amino acid biosynthesis in Raoultibacter timonensis CE91-St30

Genome GCF_022845715.1 (Actinomycetota); 11 of 23 orthologous groups present.

- AroGA, 3-deoxy-D-arabino-heptulosonate 7-phosphate (DAHP) synthase (COG2876; EC 2.5.1.54): MWL89_RS11365 (WP_244386102.1, 266 aa)
  D-erythrose 4-phosphate + phosphoenolpyruvate + H2O = 7-phospho-2-dehydro-3-deoxy-D-arabino-heptonate + phosphate
- AroB, 3-dehydroquinate synthetase (COG0337; EC 4.2.3.4): MWL89_RS13405 (WP_244386654.1, 368 aa)
  7-phospho-2-dehydro-3-deoxy-D-arabino-heptonate = 3-dehydroquinate + phosphate
- AroQ, 3-dehydroquinate dehydratase (COG0757; EC 4.2.1.10): MWL89_RS13400 (WP_244386652.1, 147 aa)
  3-dehydroquinate = 3-dehydroshikimate + H2O
- AroE, Shikimate 5-dehydrogenase (COG0169; EC 1.1.1.25): MWL89_RS13420 (WP_244386658.1, 307 aa)
  shikimate + NADP(+) = 3-dehydroshikimate + NADPH + H(+)
- AroK, Shikimate kinase (COG0703; EC 2.7.1.71): MWL89_RS01590 (WP_102379637.1, 171 aa), MWL89_RS13410 (WP_102379661.1, 195 aa)
  shikimate + ATP = 3-phosphoshikimate + ADP + H(+)
- AroA, 5-enolpyruvylshikimate-3-phosphate synthase (COG0128; EC 2.5.1.19): MWL89_RS07510 (WP_244412492.1, 442 aa)
  3-phosphoshikimate + phosphoenolpyruvate = 5-O-(1-carboxyvinyl)-3-phosphoshikimate + phosphate
- AroC, Chorismate synthase (COG0082; EC 4.2.3.5): MWL89_RS13415 (WP_244386656.1, 390 aa)
  5-O-(1-carboxyvinyl)-3-phosphoshikimate = chorismate + phosphate
- PheA, Chorismate mutase (COG1605; EC 5.4.99.5): MWL89_RS11370 (WP_102377582.1, 93 aa)
  chorismate = prephenate
- PheA2, Prephenate dehydratase (COG0077; EC 4.2.1.51): MWL89_RS06870 (WP_244412318.1, 282 aa)
  prephenate + H(+) = 3-phenylpyruvate + CO2 + H2O
- TyrA, Prephenate dehydrogenase (COG0287; EC 1.3.1.12): MWL89_RS07505 (WP_244412491.1, 382 aa)
  prephenate + NAD(+) = 3-(4-hydroxyphenyl)pyruvate + CO2 + NADH
- TrpB2, Predicted alternative tryptophan synthase beta-subunit (paralog of TrpB) (COG1350; EC 4.2.1.20): MWL89_RS06285 (WP_244412205.1, 461 aa)
  (1S,2R)-1-C-(indol-3-yl)glycerol 3-phosphate + L-serine = D-glyceraldehyde 3-phosphate + L-tryptophan + H2O
Not found in this genome: AroG1 (COG0722), AroG2 (COG3200), AroD (COG0710), AroK2 (COG1685), AroH (COG4401), TrpE (COG0147), PabA (COG0512), TrpD (COG0547), TrpF (COG0135), TrpC (COG0134), TrpA (COG0159), TrpB (COG0133)
